Glycosylphosphatidylinositol-anchor biosynthesis in Cercocebus atys

Class: Glycolipid biosynthesis. Proteins placed by automatic annotation (unreviewed entries).

Member: N-acetylglucosaminylphosphatidylinositol deacetylase (EC 3.5.1.89). Genes: ENSCATG00000029318.1 (A0A2K5LAT8)
  a 6-(N-acetyl-alpha-D-glucosaminyl)-1-(1,2-diacyl-sn-glycero-3-phospho)-1D-myo-inositol + H2O = a 6-(alpha-D-glucosaminyl)-1-(1,2-diacyl-sn-glycero-3-phospho)-1D-myo-inositol + acetate [RHEA:11660]
Member: phosphatidylinositol N-acetylglucosaminyltransferase (EC 2.4.1.198). Genes: ENSCATG00000040303.1 (A0A2K5NBD0)
  a 1,2-diacyl-sn-glycero-3-phospho-(1D-myo-inositol) + UDP-N-acetyl-alpha-D-glucosamine = a 6-(N-acetyl-alpha-D-glucosaminyl)-1-(1,2-diacyl-sn-glycero-3-phospho)-1D-myo-inositol + UDP + H(+) [RHEA:14789]
Other members. Genes: ENSCATG00000007447.1 (A0A2K5KLM3), ENSCATG00000016281.1 (A0A2K5KVN5), ENSCATG00000016440.1 (A0A2K5KVT5), ENSCATG00000019673.1 (A0A2K5KZX4), ENSCATG00000021954.1 (A0A2K5L341), ENSCATG00000029318.1 (A0A2K5LAY4), ENSCATG00000029671.1 (A0A2K5LDA7), ENSCATG00000032333.1 (A0A2K5LV49), ENSCATG00000034161.1 (A0A2K5M6N1), ENSCATG00000035025.1 (A0A2K5MCA9), ENSCATG00000037075.1 (A0A2K5MQ88), ENSCATG00000037763.1 (A0A2K5MUS9), ENSCATG00000038403.1 (A0A2K5MYY8), ENSCATG00000042019.1 (A0A2K5NMD9), ENSCATG00000043851.1 (A0A2K5NYD3)
